Phospholipid metabolism in Rodentibacter myodis

Class: Lipid metabolism. Proteins placed by automatic annotation (unreviewed entries).

Member: acyl phosphate:glycerol-3-phosphate acyltransferase (EC 2.3.1.275). Genes: plsY (BKL49_09255, A0A1V3JLK9)
  an acyl phosphate + sn-glycerol 3-phosphate = a 1-acyl-sn-glycero-3-phosphate + phosphate [RHEA:34075]
Member: phosphate acyltransferase (EC 2.3.1.274). Genes: plsX (BKL49_00325, A0A1V3JUP1)
  a fatty acyl-[ACP] + phosphate = an acyl phosphate + holo-[ACP] [RHEA:42292]
